Entner-Doudoroff pathway II (non-phosphorylative) in Desmarestia herbacea
Subsystem of 16bestgem Desmarestia herbacea MALE, a genome-scale metabolic model of Desmarestia herbacea. It holds 3 reactions and 15 genes.

- 2-phospho-D-glycerate <-> phosphoenolpyruvate + H2O in the cytosol. 2-Phospho-D-glycerate hydro-lyase, encoded by (D_herbacea_M_contig44_10886_1) or (D_herbacea_M_contig217_5759_1) or (D_herbacea_M_contig129_1887_1) or (D_herbacea_M_contig258_6879_1).
- H+ + phosphoenolpyruvate + ADP -> pyruvate + ATP in the cytosol. ATP:pyruvate O2-phosphotransferase, encoded by (D_herbacea_M_contig217_5758_1) or (D_herbacea_M_contig91_15769_1) or (D_herbacea_M_contig152_3025_1) or (D_herbacea_M_contig428_10711_1) or (D_herbacea_M_contig39_9935_1).
- D-glucono-1,5-lactone + H2O -> H+ + D-gluconate in the cytosol. D-Glucono-1,5-lactone lactonohydrolase, encoded by (D_herbacea_M_contig96_16034_1) or (D_herbacea_M_contig33_8850_1) or (D_herbacea_M_contig78_14815_1) or (D_herbacea_M_contig45_11091_1) or (D_herbacea_M_contig180_4265_1 and D_herbacea_M_contig180_4264_1) or (D_herbacea_M_contig180_4264_1).